Clusters of the STRING functional association network
Organism: Streptomyces sclerotialus
Each line gives the genes, then the name.

GCA_000720555_00007; GCA_000720555_00433; GCA_000720555_00434; GCA_000720555_00633; GCA_000720555_00634; GCA_000720555_00663; GCA_000720555_00678; GCA_000720555_00747; GCA_000720555_00767; GCA_000720555_00917; GCA_000720555_01014; GCA_000720555_01015; GCA_000720555_01016; GCA_000720555_01017; GCA_000720555_01119; GCA_000720555_01556; GCA_000720555_01780; GCA_000720555_01781; GCA_000720555_01937; GCA_000720555_01938; GCA_000720555_02205; GCA_000720555_02360; GCA_000720555_02668; GCA_000720555_02669; GCA_000720555_02679; GCA_000720555_02743; GCA_000720555_02744; GCA_000720555_02750; GCA_000720555_02798; GCA_000720555_02799; GCA_000720555_02800; GCA_000720555_05051; GCA_000720555_05052; GCA_000720555_05065; GCA_000720555_05066; GCA_000720555_05068; GCA_000720555_05282; GCA_000720555_05283; GCA_000720555_05284; GCA_000720555_05711; GCA_000720555_06092; GCA_000720555_06106; GCA_000720555_06158; GCA_000720555_06159; GCA_000720555_06706; GCA_000720555_06707; GCA_000720555_06709; GCA_000720555_06837; GCA_000720555_06838 -> Mixed, incl. ANTAR (AmiR and NasR transcription antitermination regulators) is an RNA-binding domain found in bacterial transcription antitermination regulatory proteins. The majority of the domain consists of a coiled-coil., and Uracil catabolic process
GCA_000720555_00433; GCA_000720555_00434; GCA_000720555_00633; GCA_000720555_00634; GCA_000720555_00678; GCA_000720555_00747; GCA_000720555_00767; GCA_000720555_00917; GCA_000720555_01014; GCA_000720555_01015; GCA_000720555_01016; GCA_000720555_01017; GCA_000720555_01119; GCA_000720555_01556; GCA_000720555_01937; GCA_000720555_01938; GCA_000720555_02205; GCA_000720555_02360; GCA_000720555_02679; GCA_000720555_02750; GCA_000720555_02798; GCA_000720555_02799; GCA_000720555_02800; GCA_000720555_05051; GCA_000720555_05052; GCA_000720555_05065; GCA_000720555_05066; GCA_000720555_05068; GCA_000720555_05282; GCA_000720555_05283; GCA_000720555_05284; GCA_000720555_05711; GCA_000720555_06092; GCA_000720555_06106; GCA_000720555_06158; GCA_000720555_06159; GCA_000720555_06837; GCA_000720555_06838 -> Mixed, incl. ANTAR (AmiR and NasR transcription antitermination regulators) is an RNA-binding domain found in bacterial transcription antitermination regulatory proteins. The majority of the domain consists of a coiled-coil., and Domain of unknown function (DUF2382)
GCA_000720555_00433; GCA_000720555_00434; GCA_000720555_00633; GCA_000720555_00634; GCA_000720555_00678; GCA_000720555_00917; GCA_000720555_01556; GCA_000720555_01937; GCA_000720555_01938; GCA_000720555_02205; GCA_000720555_02360; GCA_000720555_02750; GCA_000720555_02798; GCA_000720555_02799; GCA_000720555_02800; GCA_000720555_05051; GCA_000720555_05052; GCA_000720555_05065; GCA_000720555_05066; GCA_000720555_05068; GCA_000720555_05282; GCA_000720555_05283; GCA_000720555_05284; GCA_000720555_06092; GCA_000720555_06106; GCA_000720555_06158; GCA_000720555_06159; GCA_000720555_06837; GCA_000720555_06838 -> ANTAR (AmiR and NasR transcription antitermination regulators) is an RNA-binding domain found in bacterial transcription antitermination regulatory proteins. The majority of the domain consists of a coiled-coil., and Cobaltochelatase activity
GCA_000720555_00433; GCA_000720555_00434; GCA_000720555_00678; GCA_000720555_00917; GCA_000720555_01556; GCA_000720555_01937; GCA_000720555_01938; GCA_000720555_02205; GCA_000720555_02360; GCA_000720555_02750; GCA_000720555_05051; GCA_000720555_05052; GCA_000720555_05065; GCA_000720555_05066; GCA_000720555_05068; GCA_000720555_05282; GCA_000720555_05283; GCA_000720555_05284; GCA_000720555_06092; GCA_000720555_06106; GCA_000720555_06158; GCA_000720555_06159 -> ANTAR (AmiR and NasR transcription antitermination regulators) is an RNA-binding domain found in bacterial transcription antitermination regulatory proteins. The majority of the domain consists of a coiled-coil.
GCA_000720555_00433; GCA_000720555_00434; GCA_000720555_00678; GCA_000720555_01937; GCA_000720555_01938; GCA_000720555_02360; GCA_000720555_02750; GCA_000720555_05051; GCA_000720555_05052; GCA_000720555_05068; GCA_000720555_05282; GCA_000720555_05283; GCA_000720555_05284; GCA_000720555_06092; GCA_000720555_06106; GCA_000720555_06158 -> ANTAR (AmiR and NasR transcription antitermination regulators) is an RNA-binding domain found in bacterial transcription antitermination regulatory proteins. The majority of the domain consists of a coiled-coil.
GCA_000720555_00678; GCA_000720555_02360; GCA_000720555_05282; GCA_000720555_05283; GCA_000720555_05284 -> ANTAR (AmiR and NasR transcription antitermination regulators) is an RNA-binding domain found in bacterial transcription antitermination regulatory proteins. The majority of the domain consists of a coiled-coil.
GCA_000720555_01938; GCA_000720555_05051; GCA_000720555_05052; GCA_000720555_05068; GCA_000720555_06106 -> ANTAR (AmiR and NasR transcription antitermination regulators) is an RNA-binding domain found in bacterial transcription antitermination regulatory proteins. The majority of the domain consists of a coiled-coil.
GCA_000720555_01014; GCA_000720555_01015; GCA_000720555_01016; GCA_000720555_01017; GCA_000720555_02679 -> Mixed, incl. Protein of unknown function (DUF3618), and Putative Actinobacterial Holin-X, holin superfamily III
GCA_000720555_00007; GCA_000720555_00663; GCA_000720555_01780; GCA_000720555_01781; GCA_000720555_02668; GCA_000720555_02669 -> Uracil catabolic process, and Cellular response to iron ion starvation
GCA_000720555_00582; GCA_000720555_00583; GCA_000720555_00584; GCA_000720555_02709; GCA_000720555_02710; GCA_000720555_02711; GCA_000720555_02712 -> Mixed, incl. OsmC-like protein, and Fusaric acid resistance protein-like
GCA_000720555_00024; GCA_000720555_00401; GCA_000720555_00511; GCA_000720555_00720; GCA_000720555_00721; GCA_000720555_01305; GCA_000720555_02229; GCA_000720555_02723; GCA_000720555_02724; GCA_000720555_02839; GCA_000720555_02840; GCA_000720555_02841; GCA_000720555_02842; GCA_000720555_02844; GCA_000720555_03163; GCA_000720555_03899; GCA_000720555_03900; GCA_000720555_03901; GCA_000720555_03902; GCA_000720555_05125; GCA_000720555_05126; GCA_000720555_05567 -> Mixed, incl. Maleate isomerase activity, and Pyridoxamine 5-phosphate oxidase
GCA_000720555_00401; GCA_000720555_00511; GCA_000720555_02723; GCA_000720555_02724; GCA_000720555_02839; GCA_000720555_02840; GCA_000720555_02841; GCA_000720555_02842; GCA_000720555_02844; GCA_000720555_05567 -> Mixed, incl. Maleate isomerase activity, and Lipid translocation
GCA_000720555_00401; GCA_000720555_02840; GCA_000720555_02841; GCA_000720555_02842; GCA_000720555_02844 -> Maleate isomerase activity, and D-isomer specific 2-hydroxyacid dehydrogenase, NAD binding domain
GCA_000720555_01305; GCA_000720555_03899; GCA_000720555_03900; GCA_000720555_03901; GCA_000720555_03902 -> Pyridoxamine 5-phosphate oxidase, and Helix_turn_helix multiple antibiotic resistance protein
GCA_000720555_00023; GCA_000720555_00851; GCA_000720555_00973; GCA_000720555_01439; GCA_000720555_01445; GCA_000720555_01486; GCA_000720555_01511; GCA_000720555_01828; GCA_000720555_01991; GCA_000720555_03095; GCA_000720555_03187; GCA_000720555_04118; GCA_000720555_04119; GCA_000720555_04235; GCA_000720555_04310; GCA_000720555_04311; GCA_000720555_04312; GCA_000720555_04313; GCA_000720555_04729; GCA_000720555_04731; GCA_000720555_04733; GCA_000720555_04790; GCA_000720555_05506; GCA_000720555_06022; GCA_000720555_06211; GCA_000720555_06213; GCA_000720555_06214; GCA_000720555_06215; GCA_000720555_06434; GCA_000720555_06435; GCA_000720555_06436; GCA_000720555_06437; GCA_000720555_06667; GCA_000720555_06668; GCA_000720555_06687; GCA_000720555_06688; GCA_000720555_06689; GCA_000720555_06690; GCA_000720555_06692; GCA_000720555_06693; GCA_000720555_06884; GCA_000720555_06885; GCA_000720555_06886; GCA_000720555_06887; GCA_000720555_06888; GCA_000720555_06889; GCA_000720555_06890; GCA_000720555_06891; GCA_000720555_06893 -> Mixed, incl. Mycothiol metabolic process, and L-methylmalonyl-CoA metabolic process
GCA_000720555_00023; GCA_000720555_00851; GCA_000720555_00973; GCA_000720555_01439; GCA_000720555_01445; GCA_000720555_01486; GCA_000720555_01511; GCA_000720555_01828; GCA_000720555_01991; GCA_000720555_03095; GCA_000720555_03187; GCA_000720555_04118; GCA_000720555_04119; GCA_000720555_04235; GCA_000720555_04310; GCA_000720555_04311; GCA_000720555_04312; GCA_000720555_04313; GCA_000720555_04729; GCA_000720555_04731; GCA_000720555_04733; GCA_000720555_04790; GCA_000720555_05506; GCA_000720555_06022; GCA_000720555_06211; GCA_000720555_06213; GCA_000720555_06214; GCA_000720555_06215; GCA_000720555_06434; GCA_000720555_06435; GCA_000720555_06436; GCA_000720555_06437; GCA_000720555_06667; GCA_000720555_06668; GCA_000720555_06687; GCA_000720555_06688; GCA_000720555_06689; GCA_000720555_06690; GCA_000720555_06692; GCA_000720555_06693 -> Mixed, incl. Mycothiol metabolic process, and L-methylmalonyl-CoA metabolic process
GCA_000720555_00023; GCA_000720555_00851; GCA_000720555_00973; GCA_000720555_01439; GCA_000720555_01445; GCA_000720555_01486; GCA_000720555_01511; GCA_000720555_01828; GCA_000720555_01991; GCA_000720555_03095; GCA_000720555_03187; GCA_000720555_04118; GCA_000720555_04119; GCA_000720555_04235; GCA_000720555_04310; GCA_000720555_04311; GCA_000720555_04312; GCA_000720555_04313; GCA_000720555_04729; GCA_000720555_04731; GCA_000720555_04733; GCA_000720555_04790; GCA_000720555_05506; GCA_000720555_06022; GCA_000720555_06211; GCA_000720555_06213; GCA_000720555_06214; GCA_000720555_06215; GCA_000720555_06434; GCA_000720555_06435; GCA_000720555_06436; GCA_000720555_06437; GCA_000720555_06667; GCA_000720555_06668; GCA_000720555_06692 -> Mixed, incl. Mycothiol metabolic process, and L-methylmalonyl-CoA metabolic process
GCA_000720555_00023; GCA_000720555_00851; GCA_000720555_00973; GCA_000720555_01439; GCA_000720555_01445; GCA_000720555_01486; GCA_000720555_01511; GCA_000720555_01828; GCA_000720555_01991; GCA_000720555_03095; GCA_000720555_03187; GCA_000720555_04235; GCA_000720555_04729; GCA_000720555_04731; GCA_000720555_04733; GCA_000720555_04790; GCA_000720555_05506; GCA_000720555_06022; GCA_000720555_06211; GCA_000720555_06213; GCA_000720555_06214; GCA_000720555_06215; GCA_000720555_06434; GCA_000720555_06435; GCA_000720555_06436; GCA_000720555_06437; GCA_000720555_06667; GCA_000720555_06668; GCA_000720555_06692 -> Mixed, incl. Mycothiol metabolic process, and L-methylmalonyl-CoA metabolic process
GCA_000720555_01439; GCA_000720555_01445; GCA_000720555_01828; GCA_000720555_03095; GCA_000720555_04790; GCA_000720555_05506; GCA_000720555_06211; GCA_000720555_06213; GCA_000720555_06214; GCA_000720555_06215; GCA_000720555_06434; GCA_000720555_06435; GCA_000720555_06436; GCA_000720555_06437; GCA_000720555_06692 -> Mixed, incl. Mycothiol metabolic process, and DNA-templated transcription, elongation
GCA_000720555_01439; GCA_000720555_01445; GCA_000720555_01828; GCA_000720555_03095; GCA_000720555_04790; GCA_000720555_05506; GCA_000720555_06211 -> Mycothiol metabolic process, and DSBA-like thioredoxin domain
GCA_000720555_00161; GCA_000720555_03063; GCA_000720555_03064; GCA_000720555_03065; GCA_000720555_03066; GCA_000720555_03067; GCA_000720555_03156; GCA_000720555_03194; GCA_000720555_03195; GCA_000720555_03762; GCA_000720555_04019; GCA_000720555_04326; GCA_000720555_04531; GCA_000720555_05151; GCA_000720555_05355; GCA_000720555_05356 -> Regulation of cell shape, and NTF2-like N-terminal transpeptidase domain
GCA_000720555_00023; GCA_000720555_00851; GCA_000720555_00973; GCA_000720555_01486; GCA_000720555_01511; GCA_000720555_01991; GCA_000720555_03187; GCA_000720555_04235; GCA_000720555_06022; GCA_000720555_06667; GCA_000720555_06668 -> Protein of unknown function (DUF664), and L-methylmalonyl-CoA metabolic process
GCA_000720555_00851; GCA_000720555_00973; GCA_000720555_01486; GCA_000720555_01991; GCA_000720555_06022 -> Protein of unknown function (DUF664), and L-methylmalonyl-CoA metabolic process
GCA_000720555_04118; GCA_000720555_04119; GCA_000720555_04310; GCA_000720555_04311; GCA_000720555_04312; GCA_000720555_04313 -> Mixed, incl. OsmC-like protein, and N-terminal domain of oxidoreductase
GCA_000720555_03063; GCA_000720555_03064; GCA_000720555_03065; GCA_000720555_03066; GCA_000720555_03067; GCA_000720555_04531 -> Mixed, incl. Penicillin-binding Protein dimerisation domain, and Cell cycle protein
GCA_000720555_06687; GCA_000720555_06688; GCA_000720555_06689; GCA_000720555_06690; GCA_000720555_06693 -> Mixed, incl. PrpF protein, and Asparagine biosynthesis
GCA_000720555_06886; GCA_000720555_06887; GCA_000720555_06888; GCA_000720555_06889; GCA_000720555_06890; GCA_000720555_06891 -> Mixed, incl. Transglycosylase-like domain, and D-inositol-3-phosphate glycosyltransferase activity
GCA_000720555_01360; GCA_000720555_01361; GCA_000720555_01362; GCA_000720555_01363; GCA_000720555_01364; GCA_000720555_01365; GCA_000720555_03348; GCA_000720555_03349; GCA_000720555_03350; GCA_000720555_03351; GCA_000720555_03832; GCA_000720555_06441; GCA_000720555_06442; GCA_000720555_06443 -> Mostly uncharacterized, incl. Purine nucleobase transport, and Regulation of protein kinase A signaling
GCA_000720555_03348; GCA_000720555_03349; GCA_000720555_03350; GCA_000720555_03351; GCA_000720555_03832 -> Mixed, incl. Collagen binding, and YceI-like domain
GCA_000720555_01360; GCA_000720555_01361; GCA_000720555_01362; GCA_000720555_01363; GCA_000720555_01364; GCA_000720555_01365 -> Mixed, incl. Purine nucleobase transport, and Regulation of protein kinase A signaling
GCA_000720555_01158; GCA_000720555_01469; GCA_000720555_01471; GCA_000720555_01472; GCA_000720555_01738; GCA_000720555_01739; GCA_000720555_01740; GCA_000720555_01741; GCA_000720555_01744; GCA_000720555_01745; GCA_000720555_01746; GCA_000720555_01747; GCA_000720555_01748; GCA_000720555_01838; GCA_000720555_01839; GCA_000720555_01840; GCA_000720555_02325; GCA_000720555_02326; GCA_000720555_03272; GCA_000720555_04820 -> Mixed, incl. Pyridine nucleotide-disulphide oxidoreductase, and Helix_turn_helix, Arsenical Resistance Operon Repressor
